Organism: Anacardium occidentale
Source: CashewCyc enzyme list, placed on PMN pathways by enzyme name (computationally predicted pathway/genome database)

Steps:
1. L-phenylalanine => trans-cinnamate + ammonium (EC 4.3.1.25, 4.3.1.24)
   enzyme: phenylalanine ammonia-lyase, encoded by Anaoc.0020s0293, Anaoc.0020s0294, Anaoc.0020s0291, Anaoc.0020s0292, Anaoc.0001s0555, Anaoc.0973s0001, Anaoc.0019s0609, Anaoc.0001s0554, Anaoc.0016s1269, Anaoc.0011s0624, Anaoc.0385s0001, Anaoc.0005s1351
2. H+ + trans-cinnamate + dioxygen + NADPH => H2O + NADP+ + 4-coumarate (EC 1.14.13.11)
   enzyme: cinnamate 4-hydroxylase, encoded by Anaoc.0906s0001, Anaoc.0019s0811, Anaoc.0013s1034, Anaoc.0004s1493

Genes (16): Anaoc.0020s0293, Anaoc.0020s0294, Anaoc.0020s0291, Anaoc.0020s0292, Anaoc.0001s0555, Anaoc.0973s0001, Anaoc.0019s0609, Anaoc.0001s0554, Anaoc.0016s1269, Anaoc.0011s0624, Anaoc.0385s0001, Anaoc.0005s1351, Anaoc.0906s0001, Anaoc.0019s0811, Anaoc.0013s1034, Anaoc.0004s1493

The pathway described above is: phenylpropanoid biosynthesis, initial reactions

Identifier: PWY1F-467
Pathway class: Cinnamate Biosynthesis
Part of: superpathway of scopolin and esculin biosynthesis
Linked pathways: 4-coumarate -> free phenylpropanoid acid biosynthesis -> phenylpropanoid biosynthesis -> flavonoid biosynthesis
Evidence in the reference record: experimental
References: PMID 15276452, 9449848, 9235908

Summary (from the reference record of this pathway):
The enzyme catalyzing the reaction from phenylalanin to trans-cinnamate, i.e. phenylalanine ammonia-lyase (PAL) has been characterized in Arabidopsis thaliana [PMID 15276452]. The next step is catalyzed by a cytochrome P450 dependent monooxygenase, i.e. cinnamate-4-hydroxylase that has been found together with its corresponding reductase in Arabidopsis. Its molecular function has been confirmed as recombinant proteins in yeast [PMID 9449848] [PMID 9235908]. Coumarate is a branching compound that gives rise to a variety of secondary compounds such as flavonoids, stilbenes and lignin.
